One subsystem of KBase model GCF_000237865.1, a genome-scale metabolic model of Haloquadratum walsbyi C23: 3 reactions and 7 genes.
The model file names no subsystems; reactions are grouped by the subsystem or pathway that their identifiers have in BiGG, VMH, KEGG or MetaCyc, so a group may be only a fragment of its pathway.

reaction | equation | compartment | EC | gene rule | PMID
D-erythrose 4-phosphate:NAD+ oxidoreductase | H2O + NAD + D-Erythrose4-phosphate -> NADH + 2 H+ + 4-Phosphoerythronate | cytosol | 1.2.1.72 | gap | -
O-Phospho-4-hydroxy-L-threonine phospho-lyase (adding water) | H2O + 4-(Phosphonooxy)-threonine -> Phosphate + 4-Hydroxy-L-threonine | cytosol | 4.2.3.1 | HQRW_RS01950 and HQRW_RS03125 and HQRW_RS01945 and thrC | -
Pyridoxal 5-phosphate synthase | L-Glutamine + Glyceraldehyde3-phosphate + D-Ribulose5-phosphate -> 3 H2O + Phosphate + Pyridoxal phosphate + L-Glutamate + H+ | cytosol | - | pdxT or pdxS | -

Subsystem: Vitamin B6 metabolism